Pathway: Protein export - Pseudohalocynthiibacter aestuariivivens
KEGG pathway paed03060
Organism: Pseudohalocynthiibacter aestuariivivens (Prokaryotes > Bacteria > Alphaproteobacteria > Pseudohalocynthiibacter)
Projected from a reference pathway through KEGG orthologs, so not all of it need apply to this organism.
Class: Genetic Information Processing > Folding, sorting and degradation

## Genes
- secY (G5B38_16770): preprotein translocase subunit SecY [K03076]
- secE (G5B38_16560): preprotein translocase subunit SecE [K03073]
- secG (G5B38_17870): preprotein translocase subunit SecG [K03075]
- secD (G5B38_07330): protein translocase subunit SecD [K12257]
- yajC (G5B38_07335): preprotein translocase subunit YajC [K03210]
- yidC (G5B38_14700): membrane protein insertase YidC [K03217]
- secA (G5B38_11590): preprotein translocase subunit SecA [K03070; EC 7.4.2.8]
- G5B38_21835: hypothetical protein [K03070; EC 7.4.2.8]
- secB (G5B38_11860): protein-export chaperone SecB [K03071]
- ffh (G5B38_14415): signal recognition particle protein [K03106; EC 3.6.5.4]
- ffs (G5B38_15735): signal recognition particle sRNA small type [K01983]
- ftsY (G5B38_12045): signal recognition particle-docking protein FtsY [K03110]
- G5B38_02875: Sec-independent protein translocase TatA [K03116]
- tatB (G5B38_02870): twin-arginine translocase subunit TatB [K03117]
- tatC (G5B38_02865): twin-arginine translocase subunit TatC [K03118]
- lepB (G5B38_16345): signal peptidase I [K03100; EC 3.4.21.89]
- G5B38_11535: signal peptidase II [K03101; EC 3.4.23.36]
- lspA (G5B38_18795): signal peptidase II [K03101; EC 3.4.23.36]
